N(7)-methylguanine-tRNA biosynthesis in Marinobacter lipolyticus SM19

Class: tRNA modification. Proteins placed by automatic annotation (unreviewed entries).

Member: tRNA (guanine(46)-N(7))-methyltransferase (EC 2.1.1.33). Genes: trmB (MARLIPOL_15327, R8AXF4)
  guanosine(46) in tRNA + S-adenosyl-L-methionine = N(7)-methylguanosine(46) in tRNA + S-adenosyl-L-homocysteine [RHEA:42708]
